# Solute transport > carrier-mediated transport > MFS superfamily > ATP:ADP antiporter (NTT)

Organism: Glycine max
Source: MapMan bin assignment (MapMan store resource 533)

Genes assigned to this bin (4):
- LOC100793284 (ADP,ATP carrier protein 1, chloroplastic)
- LOC100777154 (ADP,ATP carrier protein 1, chloroplastic)
- LOC100778352 (ADP,ATP carrier protein 1, chloroplastic)
- LOC100775892 (ADP,ATP carrier protein 1, chloroplastic)

Identifier: 24.2.2.14
Parent bin: Solute transport > carrier-mediated transport > MFS superfamily
